Thiamine diphosphate biosynthesis in Limimaricola soesokkakensis

Class: Cofactor biosynthesis. Proteins placed by automatic annotation (unreviewed entries).

Sub-pathway: thiamine phosphate from 4-amino-2-methyl-5-diphosphomethylpyrimidine and 4-methyl-5-(2-phosphoethyl)-thiazole
Step 1 of 1: thiamine phosphate synthase (EC 2.5.1.3). Genes: CLV79_11265 (A0A1X6ZZD0)
  2-(2-carboxy-4-methylthiazol-5-yl)ethyl phosphate + 4-amino-2-methyl-5-(diphosphooxymethyl)pyrimidine + 2 H(+) = thiamine phosphate + CO2 + diphosphate [RHEA:47848]
  2-[(2R,5Z)-2-carboxy-4-methylthiazol-5(2H)-ylidene]ethyl phosphate + 4-amino-2-methyl-5-(diphosphooxymethyl)pyrimidine + 2 H(+) = thiamine phosphate + CO2 + diphosphate [RHEA:47844]
  4-methyl-5-(2-phosphooxyethyl)-thiazole + 4-amino-2-methyl-5-(diphosphooxymethyl)pyrimidine + H(+) = thiamine phosphate + diphosphate [RHEA:22328]

Not placed at a step:
Member: phosphomethylpyrimidine synthase (EC 4.1.99.17). Genes: thiC (CLV79_1177, A0A1X7A1X9)
  5-amino-1-(5-phospho-beta-D-ribosyl)imidazole + S-adenosyl-L-methionine = 4-amino-2-methyl-5-(phosphooxymethyl)pyrimidine + CO + 5'-deoxyadenosine + formate + L-methionine + 3 H(+) [RHEA:24840]
Member: thiazole synthase (EC 2.8.1.10). Genes: thiG (CLV79_11264, A0A1X6ZZD2)
  [ThiS sulfur-carrier protein]-C-terminal-Gly-aminoethanethioate + 2-iminoacetate + 1-deoxy-D-xylulose 5-phosphate = [ThiS sulfur-carrier protein]-C-terminal Gly-Gly + 2-[(2R,5Z)-2-carboxy-4-methylthiazol-5(2H)-ylidene]ethyl phosphate + 2 H2O + H(+) [RHEA:26297]
Other members. Genes: CLV79_11261 (A0A1X6ZZ80)
